One subsystem of EMBL GEMs Actinomadura atramentaria DSM 43919 SF2197, a genome-scale metabolic model of Actinomadura atramentaria DSM 43919 SF2197: 51 reactions and 29 genes.
The model file names no subsystems; reactions are grouped by the subsystem or pathway that their identifiers have in BiGG, VMH, KEGG or MetaCyc, so a group may be only a fragment of its pathway.

1. Acyl-CoA dehydrogenase (butanoyl-CoA), EC 1.3.99.3
   Butanoyl-CoA + FAD ⇌ Crotonoyl-CoA + FADH2  (cytosol)
   Genes: WP_019631416.1 or WP_019632156.1 or WP_019632809.1 or WP_019633149.1 or WP_019633150.1 or WP_019634445.1

2. 3-hydroxyacyl-CoA dehydratase (3-hydroxybutanoyl-CoA), EC 4.2.1.55
   (S)-3-Hydroxybutanoyl-CoA ⇌ Crotonoyl-CoA + H2O  (cytosol)
   Genes: WP_019629546.1 or WP_019631361.1 or WP_019633106.1 or WP_026341170.1

3. Acyl-CoA dehydrogenase (hexanoyl-CoA), EC 1.3.99.3
   FAD + Hexanoyl-CoA (n-C6:0CoA) ⇌ FADH2 + Trans-Hex-2-enoyl-CoA  (cytosol)
   Genes: WP_019631416.1 or WP_019632156.1 or WP_019632809.1 or WP_019633149.1 or WP_019633150.1 or WP_019634445.1

4. 3-hydroxyacyl-CoA dehydratase (3-hydroxyhexanoyl-CoA), EC 4.2.1.74
   (S)-3-Hydroxyhexanoyl-CoA ⇌ H2O + Trans-Hex-2-enoyl-CoA  (cytosol)
   Genes: WP_019629546.1 or WP_019629895.1 or WP_019631361.1 or WP_019633106.1 or WP_026341170.1

5. Acyl-CoA dehydrogenase (octanoyl-CoA), EC 1.3.99.3
   FAD + Octanoyl-CoA (n-C8:0CoA) ⇌ FADH2 + Trans-Oct-2-enoyl-CoA  (cytosol)
   Genes: WP_019631416.1 or WP_019632156.1 or WP_019632809.1 or WP_019633149.1 or WP_019633150.1 or WP_019634445.1

6. 3-hydroxyacyl-CoA dehydratase (3-hydroxyoctanoyl-CoA), EC 4.2.1.74
   (S)-3-Hydroxyoctanoyl-CoA ⇌ H2O + Trans-Oct-2-enoyl-CoA  (cytosol)
   Genes: WP_019629546.1 or WP_019629895.1 or WP_019631361.1 or WP_019633106.1 or WP_026341170.1

7. Acyl-CoA dehydrogenase (dodecanoyl-CoA), EC 1.3.99.3
   Dodecanoyl-CoA (n-C12:0CoA) + FAD → Trans-Dodec-2-enoyl-CoA + FADH2  (cytosol)
   Genes: WP_019631416.1 or WP_019632156.1 or WP_019632809.1 or WP_019633149.1 or WP_019633150.1 or WP_019634445.1

8. 3-hydroxyacyl-CoA dehydratase (3-hydroxydodecanoyl-CoA), EC 4.2.1.74
   (S)-3-Hydroxydodecanoyl-CoA ⇌ Trans-Dodec-2-enoyl-CoA + H2O  (cytosol)
   Genes: WP_019629546.1 or WP_019631361.1 or WP_019633106.1 or WP_026341170.1

9. Acyl-CoA dehydrogenase (tetradecanoyl-CoA), EC 1.3.99.3
   FAD + Tetradecanoyl-CoA (n-C14:0CoA) ⇌ FADH2 + Trans-Tetradec-2-enoyl-CoA  (cytosol)
   Genes: WP_019631416.1 or WP_019632156.1 or WP_019632809.1 or WP_019633149.1 or WP_019633150.1 or WP_019634445.1

10. 3-cis-2-trans-enoyl-CoA isomerase, EC 5.3.3.8
   Tetradecenoyl-CoA (n-C14:1CoA) ⇌ Trans-Tetradec-2-enoyl-CoA  (cytosol)
   Genes: WP_019629546.1 or WP_019631361.1 or WP_019633106.1

11. 3-hydroxyacyl-CoA dehydratase (3-hydroxytetradecanoyl-CoA), EC 4.2.1.74
   (S)-3-Hydroxytetradecanoyl-CoA ⇌ H2O + Trans-Tetradec-2-enoyl-CoA  (cytosol)
   Genes: WP_019629546.1 or WP_019629895.1 or WP_019631361.1 or WP_019633106.1 or WP_026341170.1

12. Acyl-CoA dehydrogenase (octadecanoyl-CoA)
   FAD + Stearoyl-CoA (n-C18:0CoA) ⇌ FADH2 + Trans-Octadec-2-enoyl-CoA  (cytosol)
   Genes: WP_019631416.1 or WP_019632156.1 or WP_019632809.1 or WP_019633149.1 or WP_019633150.1 or WP_019634445.1

13. 3-cis-2-trans-enoyl-CoA isomerase, EC 5.3.3.8
   Octadecenoyl-CoA (n-C18:1CoA) ⇌ Trans-Octadec-2-enoyl-CoA  (cytosol)
   Genes: WP_019629546.1 or WP_019631361.1 or WP_019633106.1

14. 3-hydroxyacyl-CoA dehydratase (3-hydroxyoctadecanoyl-CoA), EC 4.2.1.134
   (S)-3-Hydroxyoctadecanoyl-CoA ⇌ H2O + Trans-Octadec-2-enoyl-CoA  (cytosol)
   Genes: WP_019629546.1 or WP_019631361.1 or WP_019633106.1

15. 3-cis-2-trans-enoyl-CoA isomerase, EC 5.3.3.8
   Hexadecenoyl-CoA (n-C16:1CoA) ⇌ Trans-Hexadec-2-enoyl-CoA  (cytosol)
   Genes: WP_019629546.1 or WP_019631361.1 or WP_019633106.1

16. Acyl-CoA dehydrogenase (hexadecanoyl-CoA), EC 1.3.99.3
   FAD + Palmitoyl-CoA (n-C16:0CoA) ⇌ FADH2 + Trans-Hexadec-2-enoyl-CoA  (cytosol)
   Genes: WP_019631416.1 or WP_019632156.1 or WP_019632809.1 or WP_019633149.1 or WP_019633150.1 or WP_019634445.1

17. 3-hydroxyacyl-CoA dehydratase (3-hydroxyhexadecanoyl-CoA), EC 4.2.1.74
   (S)-3-Hydroxyhexadecanoyl-CoA ⇌ H2O + Trans-Hexadec-2-enoyl-CoA  (cytosol)
   Genes: WP_019629546.1 or WP_019629895.1 or WP_019631361.1 or WP_019633106.1 or WP_026341170.1

18. Acetyl-CoA C-acetyltransferase, EC 2.3.1.9
   2 Acetyl-CoA ⇌ Acetoacetyl-CoA + CoA  (cytosol)
   Genes: WP_019629399.1 or WP_019629988.1 or WP_019631215.1 or WP_019631438.1 or WP_019631795.1 or WP_026341236.1

19. 3-hydroxyacyl-CoA dehydrogenase (acetoacetyl-CoA), EC 1.1.1.35
   Acetoacetyl-CoA + H+ + NADH ⇌ (S)-3-Hydroxybutanoyl-CoA + NAD+  (cytosol)
   Genes: WP_019629392.1 or WP_019631361.1

20. 3-hydroxyacyl-CoA dehydrogenase (acetoacetyl-CoA), EC 1.1.1.35
   (S)-3-Hydroxybutanoyl-CoA + NAD+ → Acetoacetyl-CoA + H+ + NADH  (cytosol)
   Genes: WP_019631361.1 or WP_019632972.1

21. 3-ketoacyl-CoA thiolase, EC 2.3.1.9
   Acetoacetyl-CoA + CoA → 2 Acetyl-CoA  (cytosol)
   Genes: WP_019629988.1 or WP_026341236.1

22. Acetyl-CoA C-acyltransferase (butanoyl-CoA) (r), EC 2.3.1.9
   Acetyl-CoA + Butanoyl-CoA ⇌ 3-Oxohexanoyl-CoA + CoA  (cytosol)
   Genes: WP_019629988.1 or WP_019631215.1 or WP_026341236.1

23. 3-hydroxyacyl-CoA dehydrogenase (3-oxohexanoyl-CoA), EC 1.1.1.35
   3-Oxohexanoyl-CoA + H+ + NADH ⇌ (S)-3-Hydroxyhexanoyl-CoA + NAD+  (cytosol)
   Genes: WP_019629392.1 or WP_019631361.1

24. 3-hydroxyacyl-CoA dehydrogenase (3-oxohexanoyl-CoA), EC 1.1.1.35
   (S)-3-Hydroxyhexanoyl-CoA + NAD+ → 3-Oxohexanoyl-CoA + H+ + NADH  (cytosol)
   Genes: WP_019631361.1 or WP_019632972.1

25. Acetyl-CoA C-acyltransferase (hexanoyl-CoA) (r), EC 2.3.1.9
   Acetyl-CoA + Hexanoyl-CoA (n-C6:0CoA) ⇌ 3-Oxooctanoyl-CoA + CoA  (cytosol)
   Genes: WP_019629988.1 or WP_019631215.1 or WP_026341236.1

26. 3-hydroxyacyl-CoA dehydrogenase (3-oxooctanoyl-CoA), EC 1.1.1.35
   3-Oxooctanoyl-CoA + H+ + NADH ⇌ (S)-3-Hydroxyoctanoyl-CoA + NAD+  (cytosol)
   Genes: WP_019629392.1 or WP_019631361.1

27. 3-hydroxyacyl-CoA dehydrogenase (3-oxooctanoyl-CoA), EC 1.1.1.35
   (S)-3-Hydroxyoctanoyl-CoA + NAD+ → 3-Oxooctanoyl-CoA + H+ + NADH  (cytosol)
   Genes: WP_019631361.1 or WP_019632972.1

28. Acetyl-CoA C-acyltransferase (octanoyl-CoA) (r), EC 2.3.1.9
   Acetyl-CoA + Octanoyl-CoA (n-C8:0CoA) ⇌ 3-Oxodecanoyl-CoA + CoA  (cytosol)
   Genes: WP_019629988.1 or WP_019631215.1 or WP_026341236.1

29. 3-hydroxyacyl-CoA dehydrogenase (3-oxodecanoyl-CoA), EC 1.1.1.35
   3-Oxodecanoyl-CoA + H+ + NADH ⇌ (S)-3-Hydroxydecanoyl-CoA + NAD+  (cytosol)
   Genes: WP_019629392.1 or WP_019631361.1

30. 3-hydroxyacyl-CoA dehydratase (3-hydroxydecanoyl-CoA), EC 4.2.1.74
   (S)-3-Hydroxydecanoyl-CoA ⇌ Trans-Dec-2-enoyl-CoA + H2O  (cytosol)
   Genes: WP_019629546.1 or WP_019629895.1 or WP_019631361.1 or WP_019633106.1 or WP_026341170.1

31. Acyl-CoA dehydrogenase (decanoyl-CoA), EC 1.3.99.3
   Decanoyl-CoA (n-C10:0CoA) + FAD ⇌ Trans-Dec-2-enoyl-CoA + FADH2  (cytosol)
   Genes: WP_019631416.1 or WP_019632156.1 or WP_019632809.1 or WP_019633149.1 or WP_019633150.1 or WP_019634445.1

32. 3-hydroxyacyl-CoA dehydrogenase (3-oxodecanoyl-CoA), EC 1.1.1.35
   (S)-3-Hydroxydecanoyl-CoA + NAD+ → 3-Oxodecanoyl-CoA + H+ + NADH  (cytosol)
   Genes: WP_019631361.1 or WP_019632972.1

33. Acetyl-CoA C-acyltransferase (dodecanoyl-CoA) (r), EC 2.3.1.9
   Acetyl-CoA + Dodecanoyl-CoA (n-C12:0CoA) ⇌ 3-Oxotetradecanoyl-CoA + CoA  (cytosol)
   Genes: WP_019629988.1 or WP_019631215.1 or WP_026341236.1

34. 3-hydroxyacyl-CoA dehydrogenase (3-oxotetradecanoyl-CoA), EC 1.1.1.35
   3-Oxotetradecanoyl-CoA + H+ + NADH ⇌ (S)-3-Hydroxytetradecanoyl-CoA + NAD+  (cytosol)
   Genes: WP_019629392.1 or WP_019631361.1

35. 3-hydroxyacyl-CoA dehydrogenase (3-oxotetradecanoyl-CoA), EC 1.1.1.35
   (S)-3-Hydroxytetradecanoyl-CoA + NAD+ → 3-Oxotetradecanoyl-CoA + H+ + NADH  (cytosol)
   Genes: WP_019631361.1 or WP_019632972.1

36. Acetyl-CoA C-acyltransferase (tetradecanoyl-CoA) (r), EC 2.3.1.9
   Acetyl-CoA + Tetradecanoyl-CoA (n-C14:0CoA) ⇌ 3-Oxohexadecanoyl-CoA + CoA  (cytosol)
   Genes: WP_019629988.1 or WP_019631215.1 or WP_026341236.1

37. 3-hydroxyacyl-CoA dehydrogenase (3-oxohexadecanoyl-CoA), EC 1.1.1.35
   3-Oxohexadecanoyl-CoA + H+ + NADH ⇌ (S)-3-Hydroxyhexadecanoyl-CoA + NAD+  (cytosol)
   Genes: WP_019629392.1 or WP_019631361.1

38. 3-hydroxyacyl-CoA dehydrogenase (3-oxohexadecanoyl-CoA), EC 1.1.1.35
   (S)-3-Hydroxyhexadecanoyl-CoA + NAD+ → 3-Oxohexadecanoyl-CoA + H+ + NADH  (cytosol)
   Genes: WP_019631361.1 or WP_019632972.1

39. Acetyl-CoA acyltransferase (hexadecanoyl-CoA), (r)
   3-Oxooctadecanoyl-CoA + CoA ⇌ Acetyl-CoA + Palmitoyl-CoA (n-C16:0CoA)  (cytosol)
   Genes: WP_019629988.1 or WP_019631215.1 or WP_026341236.1

40. Acetyl-CoA carboxylase, EC 6.4.1.2
   Acetyl-CoA + ATP + Bicarbonate → ADP + H+ + Malonyl-CoA + Phosphate  (cytosol)
   Genes: WP_019630289.1 and WP_026341941.1

41. Malonyl-CoA-ACP transacylase, EC 2.3.1.86
   Acyl carrier protein + Malonyl-CoA ⇌ CoA + Malonyl-[acyl-carrier protein]  (cytosol)
   Genes: WP_019631164.1 or WP_019631243.1

42. Beta-ketoacyl-ACP synthase, EC 2.3.1.86
   Acetyl-ACP + H+ + Malonyl-[acyl-carrier protein] → Acyl carrier protein + Acetoacetyl-ACP + CO2  (cytosol)
   Genes: WP_019631161.1 or WP_019633272.1

43. Acetyl-CoA ACP transacylase, EC 2.3.1.86
   Acyl carrier protein + Acetyl-CoA ⇌ Acetyl-ACP + CoA  (cytosol)
   Genes: WP_019631161.1 or WP_019633272.1 or (WP_019629743.1 and WP_019631162.1) or (WP_019631162.1 and WP_019633272.1)

44. Beta-ketoacyl-ACP synthase (2), EC 2.3.1.180
   Acetyl-CoA + H+ + Malonyl-[acyl-carrier protein] → Acetoacetyl-ACP + CO2 + CoA  (cytosol)
   Genes: WP_019629743.1 or WP_019631161.1 or WP_019633272.1

45. 3-hydroxy-myristoyl-ACP synthesis
   Dodecanoyl-ACP (n-C12:0ACP) + 2 H+ + Malonyl-[acyl-carrier protein] + NADPH → (R)-3-Hydroxytetradecanoyl-[acyl-carrier protein] + Acyl carrier protein + CO2 + NADP+  (cytosol)
   Genes: WP_019630328.1 and WP_019631161.1

46. Malonyl-ACP decarboxylase, EC 4.1.1.87
   H+ + Malonyl-[acyl-carrier protein] → Acetyl-ACP + CO2  (cytosol)
   Genes: WP_019631161.1 or WP_019633272.1 or WP_026341946.1

47. Acetyl-CoA C-acyltransferase (decanoyl-CoA) (r), EC 2.3.1.9
   3-Oxododecanoyl-CoA + CoA → Acetyl-CoA + Decanoyl-CoA (n-C10:0CoA)  (cytosol)
   Genes: WP_019629988.1 or WP_019631215.1 or WP_026341236.1

48. 3-hydroxyacyl-CoA dehydrogenase (3-oxododecanoyl-CoA), EC 1.1.1.35
   3-Oxododecanoyl-CoA + H+ + NADH ⇌ (S)-3-Hydroxydodecanoyl-CoA + NAD+  (cytosol)
   Genes: WP_019629392.1 or WP_019631361.1

49. 3-hydroxyacyl-CoA dehydrogenase (3-oxododecanoyl-CoA), EC 1.1.1.35
   (S)-3-Hydroxydodecanoyl-CoA + NAD+ → 3-Oxododecanoyl-CoA + H+ + NADH  (cytosol)
   Genes: WP_019631361.1 or WP_019632972.1

50. 3-hydroxyacyl-CoA dehydrogenase (3-oxooctadecanoyl-CoA), peroxisomal, EC 1.1.1.35
   3-Oxooctadecanoyl-CoA + H+ + NADH ⇌ (S)-3-Hydroxyoctadecanoyl-CoA + NAD+  (cytosol)
   Genes: WP_019629392.1 or WP_019631361.1

51. 3-hydroxyacyl-CoA dehydrogenase (3-oxooctadecanoyl-CoA), EC 1.1.1.35
   (S)-3-Hydroxyoctadecanoyl-CoA + NAD+ → 3-Oxooctadecanoyl-CoA + H+ + NADH  (cytosol)
   Genes: WP_019631361.1

Subsystem: Membrane Lipid Metabolism